Secondary metabolism > terpenoids > carotenoid biosynthesis > xanthophylls > carotenoid hydroxylase activities > carotenoid hydroxylase
Erigeron canadensis, MapMan bin assignment (PLAZA 5.0)

Identifier: 9.1.6.2.1.4
Parent bin: Secondary metabolism > terpenoids > carotenoid biosynthesis > xanthophylls > carotenoid hydroxylase activities

Genes assigned to this bin (1):
- ECA248G2999
